Pathway: Fatty acid degradation - Delftia sp. Cs1-4
KEGG pathway del00071
Organism: Delftia sp. Cs1-4 (Prokaryotes > Bacteria > Betaproteobacteria > Delftia)
Genes are placed on KEGG's reference pathway by orthology. The organism may not use every step.
Class: Metabolism > Lipid metabolism

[beta-Oxidation (module M00087, complete in this genome)]
1. Palmitoyl-CoA => trans-Hexadec-2-enoyl-CoA. Palmitoyl-CoA + FAD <=> trans-Hexadec-2-enoyl-CoA + FADH2 (R01279, EC 1.3.8.7, 1.3.8.8). Catalysed by acyl-CoA dehydrogenase: DelCs14_0088, DelCs14_0201, DelCs14_3126, DelCs14_3484, DelCs14_3808; long-chain-acyl-CoA dehydrogenase: DelCs14_2027, DelCs14_5831.
2. trans-Hexadec-2-enoyl-CoA <=> (S)-3-Hydroxyhexadecanoyl-CoA. (S)-3-Hydroxyhexadecanoyl-CoA <=> trans-Hexadec-2-enoyl-CoA + H2O (R04738, EC 4.2.1.17). Catalysed by enoyl-CoA hydratase: DelCs14_5001.
3. (S)-3-Hydroxyhexadecanoyl-CoA <=> 3-Oxopalmitoyl-CoA. (S)-3-Hydroxyhexadecanoyl-CoA + NAD+ <=> 3-Oxopalmitoyl-CoA + NADH + H+ (R04737, EC 1.1.1.35). Catalysed by 3-hydroxyacyl-CoA dehydrogenase: DelCs14_3456, DelCs14_5119, DelCs14_5174.
4. 3-Oxopalmitoyl-CoA <=> Tetradecanoyl-CoA + Acetyl-CoA. Tetradecanoyl-CoA + Acetyl-CoA <=> CoA + 3-Oxopalmitoyl-CoA (R03991, EC 2.3.1.16). Catalysed by acetyl-CoA acyltransferase: DelCs14_2037, DelCs14_3455, DelCs14_5118, DelCs14_5173, DelCs14_5833.
5. Tetradecanoyl-CoA => trans-Tetradec-2-enoyl-CoA. Tetradecanoyl-CoA + FAD <=> trans-Tetradec-2-enoyl-CoA + FADH2 (R03990, EC 1.3.8.7, 1.3.8.8). Catalysed by acyl-CoA dehydrogenase: DelCs14_0088, DelCs14_0201, DelCs14_3126, DelCs14_3484, DelCs14_3808; long-chain-acyl-CoA dehydrogenase: DelCs14_2027, DelCs14_5831.
6. trans-Tetradec-2-enoyl-CoA <=> (S)-3-Hydroxytetradecanoyl-CoA. (S)-3-Hydroxytetradecanoyl-CoA <=> trans-Tetradec-2-enoyl-CoA + H2O (R04740, EC 4.2.1.17). Catalysed by enoyl-CoA hydratase: DelCs14_5001.
7. (S)-3-Hydroxytetradecanoyl-CoA <=> 3-Oxotetradecanoyl-CoA. (S)-3-Hydroxytetradecanoyl-CoA + NAD+ <=> 3-Oxotetradecanoyl-CoA + NADH (R04739, EC 1.1.1.35). Catalysed by 3-hydroxyacyl-CoA dehydrogenase: DelCs14_3456, DelCs14_5119, DelCs14_5174.
8. 3-Oxotetradecanoyl-CoA <=> Lauroyl-CoA + Acetyl-CoA. Lauroyl-CoA + Acetyl-CoA <=> CoA + 3-Oxotetradecanoyl-CoA (R03858, EC 2.3.1.16). Catalysed by acetyl-CoA acyltransferase: DelCs14_2037, DelCs14_3455, DelCs14_5118, DelCs14_5173, DelCs14_5833.
9. Lauroyl-CoA => 2-trans-Dodecenoyl-CoA. Lauroyl-CoA + FAD <=> 2-trans-Dodecenoyl-CoA + FADH2 (R03857, EC 1.3.8.7, 1.3.8.8). Catalysed by acyl-CoA dehydrogenase: DelCs14_0088, DelCs14_0201, DelCs14_3126, DelCs14_3484, DelCs14_3808; long-chain-acyl-CoA dehydrogenase: DelCs14_2027, DelCs14_5831.
10. 2-trans-Dodecenoyl-CoA <=> (S)-3-Hydroxydodecanoyl-CoA. (S)-3-Hydroxydodecanoyl-CoA <=> 2-trans-Dodecenoyl-CoA + H2O (R04170, EC 4.2.1.17). Catalysed by enoyl-CoA hydratase: DelCs14_5001.
11. (S)-3-Hydroxydodecanoyl-CoA <=> 3-Oxododecanoyl-CoA. (S)-3-Hydroxydodecanoyl-CoA + NAD+ <=> 3-Oxododecanoyl-CoA + NADH + H+ (R04741, EC 1.1.1.35). Catalysed by 3-hydroxyacyl-CoA dehydrogenase: DelCs14_3456, DelCs14_5119, DelCs14_5174.
12. 3-Oxododecanoyl-CoA <=> Decanoyl-CoA + Acetyl-CoA. Decanoyl-CoA + Acetyl-CoA <=> CoA + 3-Oxododecanoyl-CoA (R04742, EC 2.3.1.16). Catalysed by acetyl-CoA acyltransferase: DelCs14_2037, DelCs14_3455, DelCs14_5118, DelCs14_5173, DelCs14_5833.
13. Decanoyl-CoA => trans-Dec-2-enoyl-CoA. Decanoyl-CoA + FAD <=> trans-Dec-2-enoyl-CoA + FADH2 (R04754, EC 1.3.8.7, 1.3.8.8). Catalysed by acyl-CoA dehydrogenase: DelCs14_0088, DelCs14_0201, DelCs14_3126, DelCs14_3484, DelCs14_3808; long-chain-acyl-CoA dehydrogenase: DelCs14_2027, DelCs14_5831.
14. trans-Dec-2-enoyl-CoA <=> (S)-Hydroxydecanoyl-CoA. (S)-Hydroxydecanoyl-CoA <=> trans-Dec-2-enoyl-CoA + H2O (R04744, EC 4.2.1.17). Catalysed by enoyl-CoA hydratase: DelCs14_5001.
15. (S)-Hydroxydecanoyl-CoA <=> 3-Oxodecanoyl-CoA. (S)-Hydroxydecanoyl-CoA + NAD+ <=> 3-Oxodecanoyl-CoA + NADH + H+ (R04743, EC 1.1.1.35). Catalysed by 3-hydroxyacyl-CoA dehydrogenase: DelCs14_3456, DelCs14_5119, DelCs14_5174.
16. 3-Oxodecanoyl-CoA <=> Octanoyl-CoA + Acetyl-CoA. Octanoyl-CoA + Acetyl-CoA <=> CoA + 3-Oxodecanoyl-CoA (R03778, EC 2.3.1.16). Catalysed by acetyl-CoA acyltransferase: DelCs14_2037, DelCs14_3455, DelCs14_5118, DelCs14_5173, DelCs14_5833.
17. Octanoyl-CoA => trans-Oct-2-enoyl-CoA. Octanoyl-CoA + FAD <=> trans-Oct-2-enoyl-CoA + FADH2 (R03777, EC 1.3.8.7, 1.3.8.8). Catalysed by acyl-CoA dehydrogenase: DelCs14_0088, DelCs14_0201, DelCs14_3126, DelCs14_3484, DelCs14_3808; long-chain-acyl-CoA dehydrogenase: DelCs14_2027, DelCs14_5831.
18. trans-Oct-2-enoyl-CoA <=> (S)-3-Hydroxyoctanoyl-CoA. (S)-3-Hydroxyoctanoyl-CoA <=> trans-Oct-2-enoyl-CoA + H2O (R04746, EC 4.2.1.17). Catalysed by enoyl-CoA hydratase: DelCs14_5001.
19. (S)-3-Hydroxyoctanoyl-CoA <=> 3-Oxooctanoyl-CoA. (S)-3-Hydroxyoctanoyl-CoA + NAD+ <=> 3-Oxooctanoyl-CoA + NADH + H+ (R04745, EC 1.1.1.35). Catalysed by 3-hydroxyacyl-CoA dehydrogenase: DelCs14_3456, DelCs14_5119, DelCs14_5174.
20. 3-Oxooctanoyl-CoA <=> Hexanoyl-CoA + Acetyl-CoA. Hexanoyl-CoA + Acetyl-CoA <=> CoA + 3-Oxooctanoyl-CoA (R04747, EC 2.3.1.16). Catalysed by acetyl-CoA acyltransferase: DelCs14_2037, DelCs14_3455, DelCs14_5118, DelCs14_5173, DelCs14_5833.
21. Hexanoyl-CoA => trans-Hex-2-enoyl-CoA. Hexanoyl-CoA + FAD <=> trans-Hex-2-enoyl-CoA + FADH2 (R04751, EC 1.3.8.1, 1.3.8.7, 1.3.8.8). Catalysed by butyryl-CoA dehydrogenase: DelCs14_0607; acyl-CoA dehydrogenase: DelCs14_0088, DelCs14_0201, DelCs14_3126, DelCs14_3484, DelCs14_3808; long-chain-acyl-CoA dehydrogenase: DelCs14_2027, DelCs14_5831.
22. trans-Hex-2-enoyl-CoA <=> (S)-Hydroxyhexanoyl-CoA. (S)-Hydroxyhexanoyl-CoA <=> trans-Hex-2-enoyl-CoA + H2O (R04749, EC 4.2.1.17). Catalysed by enoyl-CoA hydratase: DelCs14_5001.
23. (S)-Hydroxyhexanoyl-CoA <=> 3-Oxohexanoyl-CoA. (S)-Hydroxyhexanoyl-CoA + NAD+ <=> 3-Oxohexanoyl-CoA + NADH + H+ (R04748, EC 1.1.1.35). Catalysed by 3-hydroxyacyl-CoA dehydrogenase: DelCs14_3456, DelCs14_5119, DelCs14_5174.
24. 3-Oxohexanoyl-CoA <=> Butanoyl-CoA + Acetyl-CoA. Acetyl-CoA + Butanoyl-CoA <=> CoA + 3-Oxohexanoyl-CoA (R01177, EC 2.3.1.16, 2.3.1.9). Catalysed by acetyl-CoA C-acetyltransferase: DelCs14_0027, DelCs14_0195, DelCs14_0604, DelCs14_2207, DelCs14_3198, DelCs14_3717, DelCs14_2037, DelCs14_3455, DelCs14_5118; acetyl-CoA acyltransferase: DelCs14_2037, DelCs14_3455, DelCs14_5118, DelCs14_5173, DelCs14_5833.
25. Butanoyl-CoA => Crotonoyl-CoA. Butanoyl-CoA + FAD <=> FADH2 + Crotonoyl-CoA (R01175, EC 1.3.8.1, 1.3.8.7). Catalysed by butyryl-CoA dehydrogenase: DelCs14_0607; acyl-CoA dehydrogenase: DelCs14_0088, DelCs14_0201, DelCs14_3126, DelCs14_3484, DelCs14_3808.
26. Crotonoyl-CoA <=> (S)-3-Hydroxybutanoyl-CoA. (S)-3-Hydroxybutanoyl-CoA <=> Crotonoyl-CoA + H2O (R03026, EC 4.2.1.17). Catalysed by enoyl-CoA hydratase: DelCs14_5001.
27. (S)-3-Hydroxybutanoyl-CoA <=> Acetoacetyl-CoA. (S)-3-Hydroxybutanoyl-CoA + NAD+ <=> Acetoacetyl-CoA + NADH + H+ (R01975, EC 1.1.1.35). Catalysed by 3-hydroxyacyl-CoA dehydrogenase: DelCs14_3456, DelCs14_5119, DelCs14_5174.
28. Acetoacetyl-CoA <=> Acetyl-CoA. 2 Acetyl-CoA <=> CoA + Acetoacetyl-CoA (R00238, EC 2.3.1.16, 2.3.1.9). Catalysed by acetyl-CoA C-acetyltransferase: DelCs14_0027, DelCs14_0195, DelCs14_0604, DelCs14_2207, DelCs14_3198, DelCs14_3717, DelCs14_2037, DelCs14_3455, DelCs14_5118; acetyl-CoA acyltransferase: DelCs14_2037, DelCs14_3455, DelCs14_5118, DelCs14_5173, DelCs14_5833.

[Further reactions]
  Hexadecanoic acid <=> Palmitoyl-CoA. ATP + Hexadecanoic acid + CoA <=> AMP + Palmitoyl-CoA + Diphosphate (R01280, EC 6.2.1.3). Catalysed by long-chain-fatty-acid---CoA ligase: DelCs14_0029, DelCs14_3067, DelCs14_3549, DelCs14_5252, DelCs14_5355, DelCs14_5449, DelCs14_5581, DelCs14_5598, DelCs14_5832.
  Glutaryl-CoA => Crotonoyl-CoA. Glutaryl-CoA + FAD <=> FADH2 + Crotonoyl-CoA + CO2 (R02487, EC 1.3.8.6). Catalysed by glutaryl-CoA dehydrogenase: DelCs14_4481.
  Primary alcohol <=> Aldehyde. Primary alcohol + NAD+ <=> Aldehyde + NADH + H+ (R00623, EC 1.1.1.1). Catalysed by S-(hydroxymethyl)glutathione dehydrogenase / alcohol dehydrogenase: DelCs14_4242; alcohol dehydrogenase, propanol-preferring: DelCs14_3864.
  Aldehyde <=> Fatty acid. Aldehyde + NAD+ + H2O <=> Fatty acid + NADH + H+ (R00631, EC 1.2.1.3). Catalysed by aldehyde dehydrogenase (NAD+): DelCs14_0339, DelCs14_1969.
  Oxidized rubredoxin => Reduced rubredoxin. 2 Reduced rubredoxin + NAD+ + H+ <=> 2 Oxidized rubredoxin + NADH (R02000, EC 1.18.1.3). Catalysed by 3-phenylpropionate/trans-cinnamate dioxygenase ferredoxin reductase component: DelCs14_4306.

[Modules complete in this genome]
  beta-Oxidation, acyl-CoA synthesis (M00086)
  beta-Oxidation (M00087)
